Pathway: Phosphonate and phosphinate metabolism - Brucella melitensis bv. 1 16M
KEGG pathway bme00440
Organism: Brucella melitensis bv. 1 16M (Prokaryotes > Bacteria > Alphaproteobacteria > Brucella)
Projected from a reference pathway through KEGG orthologs, so not all of it need apply to this organism.
Class: Metabolism > Metabolism of other amino acids

## Reactions
  alpha-D-Ribose 1-methylphosphonate 5-triphosphate => alpha-D-Ribose 1-methylphosphonate 5-phosphate. alpha-D-Ribose 1-methylphosphonate 5-triphosphate + H2O <=> alpha-D-Ribose 1-methylphosphonate 5-phosphate + Diphosphate (R10186, EC 3.6.1.63). Catalysed by alpha-D-ribose 1-methylphosphonate 5-triphosphate diphosphatase: BMEI1106.
  alpha-D-Ribose 1,2-cyclic phosphate 5-phosphate => D-Ribose 1,5-bisphosphate. alpha-D-Ribose 1,2-cyclic phosphate 5-phosphate + H2O <=> D-Ribose 1,5-bisphosphate (R10205, EC 3.1.4.55). Catalysed by phosphoribosyl 1,2-cyclic phosphate phosphodiesterase: BMEI0985.
